One subsystem of EMBL GEMs Paenirhodobacter enshiensis DW2 9, a genome-scale metabolic model of Paenirhodobacter enshiensis DW2 9: 6 reactions and 12 genes.
The model file names no subsystems; reactions are grouped by the subsystem or pathway that their identifiers have in BiGG, VMH, KEGG or MetaCyc, so a group may be only a fragment of its pathway.

reaction | equation | compartment | EC | gene rule | PMID
Alanine racemase | L-Alanine ⇌ D-Alanine | cytosol | 5.1.1.1 | WP_036640011.1 | -
D-Amino acid dehydrogenase | D-Alanine + FAD + H2O → FADH2 + Ammonium + Pyruvate | cytosol | 1.4.99.1 | WP_036637178.1 | -
L-alanine transaminase | 2-Oxoglutarate + L-Alanine ⇌ L-Glutamate + Pyruvate | cytosol | 2.6.1.2 | WP_036637572.1 | -
Aspartate transaminase | 2-Oxoglutarate + L-Aspartate ⇌ L-Glutamate + Oxaloacetate | cytosol | 2.6.1.1 | WP_036633816.1 or WP_036634120.1 or WP_036635100.1 or WP_036636422.1 or WP_036639507.1 or WP_036640501.1 | -
E L-alanine-alpha-keto acid aminotransferase | L-Alanine + Oxaloacetate ⇌ L-Aspartate + Pyruvate | cytosol | 2.6.1.12 | WP_036639923.1 | -
L-asparaginase | L-Asparagine + H2O → L-Aspartate + Ammonium | cytosol | 3.5.1.38 | WP_036638208.1 or WP_036638973.1 | -

Genes: WP_036640011.1, WP_036637572.1, WP_036638208.1, WP_036638973.1, WP_036633816.1, WP_036634120.1, WP_036635100.1, WP_036636422.1, WP_036639507.1, WP_036640501.1, WP_036639923.1, WP_036637178.1

Subsystem: Alanine and Aspartate Metabolism